3,4-dihydroxybenzoate biosynthesis in Bradyrhizobium rifense

Class: Aromatic compound metabolism. Proteins placed by automatic annotation (unreviewed entries).

Sub-pathway: 3,4-dihydroxybenzoate from 3-dehydroquinate
Step 2 of 2: 3-dehydroshikimate dehydratase (EC 4.2.1.118). Genes: FXB40_38045 (A0A5D3K646)
  3-dehydroshikimate = 3,4-dihydroxybenzoate + H2O [RHEA:24848]
